# RNA biosynthesis > RNA polymerase II-dependent transcription > transcription co-activation > MEDIATOR complex > tail module > component MED14

Organism: Brassica rapa
Source: MapMan bin assignment (PLAZA 5.0)

Genes assigned to this bin (1):
- BraA05t22970Z

Identifier: 15.3.4.4.3.4
Parent bin: RNA biosynthesis > RNA polymerase II-dependent transcription > transcription co-activation > MEDIATOR complex > tail module
